# Protein modification > acetylation > NatC N-terminal acetylase complex

Organism: Ceratophyllum demersum
Source: MapMan bin assignment (PLAZA 5.0)

Protein modification > acetylation > NatC N-terminal acetylase complex > catalytic component NAA30 (2):
- CDE02G1951
- CDE06G1050

Protein modification > acetylation > NatC N-terminal acetylase complex > auxiliary component NAA35 (2):
CDE05G1976, CDE05G1862

Identifier: 18.2.3
Parent bin: Protein modification > acetylation
Child terms with annotated genes: Protein modification > acetylation > NatC N-terminal acetylase complex > catalytic component NAA30 (2); Protein modification > acetylation > NatC N-terminal acetylase complex > auxiliary component NAA35 (2)
